L-tryptophan biosynthesis in Chloroflexus aurantiacus J-10-fl

Class: Amino-acid biosynthesis. Proteins placed by automatic annotation (unreviewed entries).

Sub-pathway: L-tryptophan from chorismate
Step 1 of 5: anthranilate synthase (EC 4.1.3.27). Genes: trpE (Caur_1408, A9WA77)
  chorismate + L-glutamine = anthranilate + pyruvate + L-glutamate + H(+) [RHEA:21732]
Step 3 of 5: phosphoribosylanthranilate isomerase (EC 5.3.1.24). Genes: trpF (Caur_2708, A9WJK9)
  N-(5-phospho-beta-D-ribosyl)anthranilate = 1-(2-carboxyphenylamino)-1-deoxy-D-ribulose 5-phosphate [RHEA:21540]
Step 4 of 5: indole-3-glycerol-phosphate synthase (EC 4.1.1.48). Genes: trpC (Caur_1390, A9W9Y2)
  1-(2-carboxyphenylamino)-1-deoxy-D-ribulose 5-phosphate + H(+) = (1S,2R)-1-C-(indol-3-yl)glycerol 3-phosphate + CO2 + H2O [RHEA:23476]
Step 5 of 5: tryptophan synthase (EC 4.2.1.20). Genes: trpB (Caur_1411, A9WA80), trpB (Caur_2705, A9WJK6)
  (1S,2R)-1-C-(indol-3-yl)glycerol 3-phosphate + L-serine = D-glyceraldehyde 3-phosphate + L-tryptophan + H2O [RHEA:10532]
